Ectoine biosynthesis in Gracilibacillus thailandensis

Class: Amine and polyamine biosynthesis. Proteins placed by automatic annotation (unreviewed entries).

Sub-pathway: L-ectoine from L-aspartate 4-semialdehyde
Step 1 of 3: diaminobutyrate--2-oxoglutarate transaminase (EC 2.6.1.76). Genes: ectB (GH885_18345, A0A6N7R4V9)
  L-2,4-diaminobutanoate + 2-oxoglutarate = L-aspartate 4-semialdehyde + L-glutamate [RHEA:11160]
Step 2 of 3: diaminobutyrate acetyltransferase (EC 2.3.1.178). Genes: ectA (GH885_18350, A0A6N7R4V6)
  L-2,4-diaminobutanoate + acetyl-CoA = (2S)-4-acetamido-2-aminobutanoate + CoA + H(+) [RHEA:16901]
Step 3 of 3: ectoine synthase (EC 4.2.1.108). Genes: ectC (GH885_18340, A0A6N7R550)
  (2S)-4-acetamido-2-aminobutanoate = L-ectoine + H2O [RHEA:17281]
